EMBL GEMs Brachyspira hyodysenteriae ATCC 27164 B 78: Fructose and mannose metabolism
Organism: Brachyspira hyodysenteriae ATCC 27164 B 78
3 reactions and 3 genes.
The model file names no subsystems; reactions are grouped by the subsystem or pathway that their identifiers have in BiGG, VMH, KEGG or MetaCyc, so a group may be only a fragment of its pathway.

1. D Fructose 1 phosphate D glyceraldehyde 3 phosphate lyase (FBA2), EC 4.1.2.13
   D-Fructose 1-phosphate <=> Dihydroxyacetone phosphate + D-Glyceraldehyde  (cytosol)
   Genes: BHYOB78_RS13175 [WP_020064897_1]

2. Mannose 1 phosphate guanylyltransferase (MAN1PT), EC 2.7.7.13
   GTP + H+ + D-Mannose 1-phosphate => GDP-D-mannose + Diphosphate  (cytosol)
   Genes: BHYOB78_RS07030 [WP_020063641_1] or BHYOB78_RS07040 [WP_020063643_1]

3. D sorbitol dehydrogenase  D fructose producing (SBTD_D2), EC 1.1.1.15
   NAD+ + D-Sorbitol => D-Fructose + H+ + NADH  (cytosol)

Genes: BHYOB78_RS13175, BHYOB78_RS07030, BHYOB78_RS07040